Organism: Mus musculus
Source: Rat Genome Database disease ontology annotations
Evidence codes: ISO sequence orthology

Genes annotated directly (1):
- Spred2 (sprouty-related EVH1 domain containing 2): ISO from OMIM; ISO from ClinVar PMID:25741868

Disease: Noonan Syndrome 14
A recessive developmental disorder within the RASopathy clinical spectrum. Caused by homozygous mutation in the SPRED2 gene on chromosome 2p14.
Identifier: DOID:9001824
Synonyms: NS14
Parent terms: is a Noonan syndrome
